# Borreliella americana SCW41

Carbohydrate-active enzymes of this genome, by CAZy family (locus or protein name [GenBank protein]).
Taxonomy ID: 478807
Lineage: cellular organisms; Bacteria; Pseudomonadati; Spirochaetota; Spirochaetia; Spirochaetales; Borreliaceae; Borreliella
Glycoside Hydrolases (GH) in 7 proteins; GlycosylTransferases (GT) in 6 proteins; Carbohydrate Esterases (CE) in 1 proteins; Carbohydrate-Binding Modules (CBM) in 3 proteins

GH3 (2): QIA01_00010 [WKD00375.1]; QIA01_03105 [WKD00946.1]
GH23 (1): QIA01_01280 [WKD01163.1]
GH63 (1): QIA01_01860 [WKD00723.1]
GH77 (1): QIA01_00805 (MalQ) [WKD00526.1]
GH170 (1): QIA01_04290 [WKD01195.1]
GHnc (1): QIA01_02625 [WKD00861.1]
GT2 (1): QIA01_02845 [WKD00902.1]
GT4 (1): QIA01_02240 [WKD00789.1]
GT28 (1): QIA01_03860 (MurG) [WKD01080.1]
GT51 (1): QIA01_03685 [WKD01049.1]
GT119 (2): QIA01_03620 (RodA) [WKD01037.1]; QIA01_01495 (FtsW) [WKD01164.1]
CE9 (1): QIA01_00730 (NagA) [WKD00512.1]
CBM50 (1): QIA01_03835 [WKD01075.1]
CBM50+CBM50 (1): QIA01_01295 [WKD00613.1]
CBM50+CBM50+CBM50+CBM50+CBM50 (1): QIA01_03135 [WKD00951.1]